A KEGG organism pathway
Organism: Francisella cf. novicida Fx1 (Prokaryotes > Bacteria > other Gammaproteobacteria > Francisella)
The steps and any description are KEGG's general ones. This genome's genes are matched to them by orthology.

Reactions:
  UDP-N-acetyl-alpha-D-glucosamine => UDP-N-acetyl-3-(1-carboxyvinyl)-D-glucosamine. Phosphoenolpyruvate + UDP-N-acetyl-alpha-D-glucosamine <=> UDP-N-acetyl-3-(1-carboxyvinyl)-D-glucosamine + Orthophosphate (R00660, EC 2.5.1.7). Catalysed by UDP-N-acetylglucosamine 1-carboxyvinyltransferase: FNFX1_0440.
  UDP-N-acetyl-3-(1-carboxyvinyl)-D-glucosamine => UDP-N-acetylmuramate. UDP-N-acetylmuramate + NAD+ <=> UDP-N-acetyl-3-(1-carboxyvinyl)-D-glucosamine + NADH + H+ (R03191, EC 1.3.1.98). Catalysed by UDP-N-acetylmuramate dehydrogenase: FNFX1_0441.
  UDP-N-acetylmuramate => UDP-N-acetylmuramoyl-L-alanine. ATP + UDP-N-acetylmuramate + L-Alanine <=> ADP + Orthophosphate + UDP-N-acetylmuramoyl-L-alanine (R03193, EC 6.3.2.8). Catalysed by UDP-N-acetylmuramate--alanine ligase: FNFX1_0069.
  UDP-N-acetylmuramoyl-L-alanine => UDP-N-acetylmuramoyl-L-alanyl-D-glutamate. ATP + UDP-N-acetylmuramoyl-L-alanine + D-Glutamate <=> ADP + Orthophosphate + UDP-N-acetylmuramoyl-L-alanyl-D-glutamate (R02783, EC 6.3.2.9). Catalysed by UDP-N-acetylmuramoylalanine--D-glutamate ligase: FNFX1_0532.
  UDP-N-acetylmuramoyl-L-alanyl-gamma-D-glutamyl-L-lysine + D-Alanyl-D-alanine => UDPMurNAc(oyl-L-Ala-D-gamma-Glu-L-Lys-D-Ala-D-Ala). ATP + UDP-N-acetylmuramoyl-L-alanyl-gamma-D-glutamyl-L-lysine + D-Alanyl-D-alanine <=> ADP + Orthophosphate + UDPMurNAc(oyl-L-Ala-D-gamma-Glu-L-Lys-D-Ala-D-Ala) (R04573, EC 6.3.2.10). Catalysed by UDP-N-acetylmuramoyl-tripeptide--D-alanyl-D-alanine ligase: FNFX1_0510.
  UDPMurNAc(oyl-L-Ala-D-gamma-Glu-L-Lys-D-Ala-D-Ala) + di-trans,poly-cis-Undecaprenyl phosphate => MurAc(oyl-L-Ala-D-gamma-Glu-L-Lys-D-Ala-D-Ala)-diphospho-undecaprenol. UDPMurNAc(oyl-L-Ala-D-gamma-Glu-L-Lys-D-Ala-D-Ala) + di-trans,poly-cis-Undecaprenyl phosphate <=> UMP + MurAc(oyl-L-Ala-D-gamma-Glu-L-Lys-D-Ala-D-Ala)-diphospho-undecaprenol (R05629, EC 2.7.8.13). Catalysed by phospho-N-acetylmuramoyl-pentapeptide-transferase: FNFX1_0531.
  MurAc(oyl-L-Ala-D-gamma-Glu-L-Lys-D-Ala-D-Ala)-diphospho-undecaprenol => Undecaprenyl-diphospho-N-acetylmuramoyl-(N-acetylglucosamine)-L-alanyl-gamma-D-glutamyl-L-lysyl-D-alanyl-D-alanine. MurAc(oyl-L-Ala-D-gamma-Glu-L-Lys-D-Ala-D-Ala)-diphospho-undecaprenol + UDP-N-acetyl-alpha-D-glucosamine <=> Undecaprenyl-diphospho-N-acetylmuramoyl-(N-acetylglucosamine)-L-alanyl-gamma-D-glutamyl-L-lysyl-D-alanyl-D-alanine + UDP (R05662, EC 2.4.1.227). Catalysed by UDP-N-acetylglucosamine--N-acetylmuramyl-(pentapeptide) pyrophosphoryl-undecaprenol N-acetylglucosamine transferase: FNFX1_1244.
  UDP-N-acetylmuramoyl-L-alanyl-D-glutamate => UDP-N-acetylmuramoyl-L-alanyl-gamma-D-glutamyl-meso-2,6-diaminopimelate. ATP + UDP-N-acetylmuramoyl-L-alanyl-D-glutamate + meso-2,6-Diaminoheptanedioate <=> ADP + Orthophosphate + UDP-N-acetylmuramoyl-L-alanyl-gamma-D-glutamyl-meso-2,6-diaminopimelate (R02788, EC 6.3.2.13). Catalysed by UDP-N-acetylmuramoyl-L-alanyl-D-glutamate--2,6-diaminopimelate ligase: FNFX1_0508.
  UDP-N-acetylmuramoyl-L-alanyl-gamma-D-glutamyl-meso-2,6-diaminopimelate + D-Alanyl-D-alanine => UDP-N-acetylmuramoyl-L-alanyl-D-glutamyl-6-carboxy-L-lysyl-D-alanyl-D-alanine. ATP + UDP-N-acetylmuramoyl-L-alanyl-gamma-D-glutamyl-meso-2,6-diaminopimelate + D-Alanyl-D-alanine <=> ADP + Orthophosphate + UDP-N-acetylmuramoyl-L-alanyl-D-glutamyl-6-carboxy-L-lysyl-D-alanyl-D-alanine (R04617, EC 6.3.2.10). Catalysed by UDP-N-acetylmuramoyl-tripeptide--D-alanyl-D-alanine ligase: FNFX1_0510.
  UDP-N-acetylmuramoyl-L-alanyl-D-glutamyl-6-carboxy-L-lysyl-D-alanyl-D-alanine + di-trans,poly-cis-Undecaprenyl phosphate => Undecaprenyl-diphospho-N-acetylmuramoyl-L-alanyl-D-glutamyl-meso-2,6-diaminopimeloyl-D-alanyl-D-alanine. UDP-N-acetylmuramoyl-L-alanyl-D-glutamyl-6-carboxy-L-lysyl-D-alanyl-D-alanine + di-trans,poly-cis-Undecaprenyl phosphate <=> UMP + Undecaprenyl-diphospho-N-acetylmuramoyl-L-alanyl-D-glutamyl-meso-2,6-diaminopimeloyl-D-alanyl-D-alanine (R05630, EC 2.7.8.13). Catalysed by phospho-N-acetylmuramoyl-pentapeptide-transferase: FNFX1_0531.
  Undecaprenyl-diphospho-N-acetylmuramoyl-L-alanyl-D-glutamyl-meso-2,6-diaminopimeloyl-D-alanyl-D-alanine => Undecaprenyl-diphospho-N-acetylmuramoyl-(N-acetylglucosamine)-L-alanyl-D-glutamyl-meso-2,6-diaminopimeloyl-D-alanyl-D-alanine. Undecaprenyl-diphospho-N-acetylmuramoyl-L-alanyl-D-glutamyl-meso-2,6-diaminopimeloyl-D-alanyl-D-alanine + UDP-N-acetyl-alpha-D-glucosamine <=> Undecaprenyl-diphospho-N-acetylmuramoyl-(N-acetylglucosamine)-L-alanyl-D-glutamyl-meso-2,6-diaminopimeloyl-D-alanyl-D-alanine + UDP (R05032, EC 2.4.1.227). Catalysed by UDP-N-acetylglucosamine--N-acetylmuramyl-(pentapeptide) pyrophosphoryl-undecaprenol N-acetylglucosamine transferase: FNFX1_1244.
  UDP-N-acetyl-3-(1-carboxyvinyl)-D-glucosamine => UDP-N-acetylmuramate. UDP-N-acetylmuramate + NADP+ <=> UDP-N-acetyl-3-(1-carboxyvinyl)-D-glucosamine + NADPH + H+ (R03192, EC 1.3.1.98). Catalysed by UDP-N-acetylmuramate dehydrogenase: FNFX1_0441.
  D-Alanine <=> D-Alanyl-D-alanine. ATP + 2 D-Alanine <=> ADP + Orthophosphate + D-Alanyl-D-alanine (R01150, EC 6.3.2.4). Catalysed by D-alanine-D-alanine ligase: FNFX1_0157.
  trans,trans-Farnesyl diphosphate => di-trans,poly-cis-Undecaprenyl diphosphate. trans,trans-Farnesyl diphosphate + 8 Isopentenyl diphosphate <=> di-trans,poly-cis-Undecaprenyl diphosphate + 8 Diphosphate (R06447, EC 2.5.1.31). Catalysed by undecaprenyl diphosphate synthase: FNFX1_0235.

Other genes on the map:
  FNFX1_0600: Cell division protein FtsI Peptidoglycan synthetase [K03587; EC 3.4.16.4]
  FNFX1_0937: D-alanyl-D-alanine carboxypeptidase [K07258; EC 3.4.16.4]
  FNFX1_0948: D-alanyl-D-alanine carboxypeptidase [K07259; EC 3.4.16.4, 3.4.21.-]
  FNFX1_0632: D-alanyl-D-alanine carboxypeptidase [K07259; EC 3.4.16.4, 3.4.21.-]
  FNFX1_1001: D-alanyl-D-alanine carboxypeptidase [K07260; EC 3.4.17.14]

The pathway described above: Peptidoglycan biosynthesis - Francisella cf. novicida Fx1
KEGG pathway fcf00550
Class: Metabolism > Glycan biosynthesis and metabolism
